Organism: Elaeis guineensis
Source: MapMan bin assignment (PLAZA 5.0)

Component (1):
p5.00_sc00116_p0017

Component (1):
p5.00_sc00058_p0097

MapMan bin: Cell cycle organisation > mitosis and meiosis > meiotic recombination > DNA strand exchange > HOP2-MND1 presynaptic filament stabilization complex
Identifier: 13.3.5.4.5
Parent bin: Cell cycle organisation > mitosis and meiosis > meiotic recombination > DNA strand exchange
Child terms with annotated genes: Cell cycle organisation > mitosis and meiosis > meiotic recombination > DNA strand exchange > HOP2-MND1 presynaptic filament stabilization complex > component MND1 (1); Cell cycle organisation > mitosis and meiosis > meiotic recombination > DNA strand exchange > HOP2-MND1 presynaptic filament stabilization complex > component HOP2 (1)
